Organism: Xenopus tropicalis

Receptors in cell-cell communication lists:
1. acvr1: listed by ConnectomeDB2025; inferred from the human pair; PMID 12419820
2. acvr2a: listed by ConnectomeDB2025; inferred from the human pair; PMID 12419820
3. bmpr1a: listed by ConnectomeDB2025; inferred from the human pair; PMID 12419820
4. bmpr1b: listed by ConnectomeDB2025; inferred from the human pair; PMID 12419820, 22294741
5. bmpr2: listed by ConnectomeDB2025; inferred from the human pair; PMID 12419820, 22294741, 35643319

Ligand: bmp15